# Protein export - Trematomus bernacchii (emerald rockcod)
KEGG pathway tben03060
Organism: Trematomus bernacchii (emerald rockcod) (Eukaryotes > Animals > Fishes > other Teleostei)
Genes are placed on KEGG's reference pathway by orthology. The organism may not use every step.
Class: Genetic Information Processing > Folding, sorting and degradation

The protein export is the active transport of proteins from the cytoplasm to the exterior of the cell, or to the periplasmic compartment in Gram-negative bacteria. The sec dependent pathway is the general protein export system that transports newly synthesized proteins into or across the cell membrane. The translocation channel is formed from a conserved trimeric membrane protein complex, called the Sec61/SecY complex. The twin-arginine translocation (Tat) pathway is another protein transport system that transports folded proteins in bacteria, archaea, and chloroplasts. Many Tat systems comprise three functionally different membrane proteins, TatA, TatB, and TatC, but TatA and TatE seem to have overlapping functions, with TatA having by far the more important role.

## Genes
  get3 (117481407): ATPase GET3 [K01551; EC 7.3.2.7, 7.3.-.-]
  srp14 (117478777): signal recognition particle subunit SRP14 [K03104]
  srp19 (117473000): signal recognition particle subunit SRP19 [K03105]
  srp54 (117495025): signal recognition particle 54 kDa protein [K03106; EC 3.6.5.4]
  srp68 (117482142): signal recognition particle subunit SRP68 [K03107]
  srp72 (117485226): signal recognition particle subunit SRP72 [K03108]
  srp9 (117489082): signal recognition particle subunit SRP9 [K03109]
  117488108: YidC/Oxa1 family membrane protein insertase [K03217]
  sec61g (117484147): protein transport protein Sec61 subunit gamma [K07342]
  sec61b (117480694): protein transport protein Sec61 subunit beta [K09481]
  hspa5 (117476471): endoplasmic reticulum chaperone BiP [K09490; EC 5.6.1.10]
  sec63 (117492844): translocation protein SEC63 homolog [K09540]
  immp1l (117471837): mitochondrial inner membrane protease subunit 1 [K09647; EC 3.4.21.-]
  immp2l (117479884): mitochondrial inner membrane protease subunit 2 [K09648; EC 3.4.21.-]
  117475338: protein transport protein Sec61 subunit alpha-like [K10956]
  117475343: protein transport protein Sec61 subunit alpha-like [K10956]
  117475477: protein transport protein Sec61 subunit alpha [K10956]
  sec61a1a (117489571): protein transport protein Sec61 subunit alpha-like 1 [K10956]
  srprb (117470379): signal recognition particle receptor subunit beta [K12272]
  sec62 (117500222): LOW QUALITY PROTEIN: translocation protein SEC62 [K12275]
  spcs1 (117486578): signal peptidase complex subunit 1 [K12946; EC 3.4.-.-]
  spcs2 (117489276): signal peptidase complex subunit 2 [K12947; EC 3.4.-.-]
  spcs3 (117474925): signal peptidase complex subunit 3 [K12948; EC 3.4.-.-]
  sec11a (117471601): signal peptidase complex catalytic subunit SEC11A [K13280; EC 3.4.21.89]
  srpra (117470196): signal recognition particle receptor subunit alpha [K13431]
  117491065: small glutamine-rich tetratricopeptide repeat-containing protein alpha-like [K16365]
  get1 (117470180): guided entry of tail-anchored proteins factor 1 [K22384]
  get4 (117486421): Golgi to ER traffic protein 4 homolog [K23387]
  ubl4a (117496823): ubiquitin-like protein 4A isoform X1 [K23388]
  bag6 (117500549): large proline-rich protein BAG6 [K23390]
  tmem208 (117471733): SRP-independent targeting protein 2 [K27164]
